One subsystem of EMBL GEMs Syntrophothermus lipocalidus DSM 12680, a genome-scale metabolic model of Syntrophothermus lipocalidus DSM 12680: 3 reactions and 5 genes.
The model file names no subsystems; reactions are grouped by the subsystem or pathway that their identifiers have in BiGG, VMH, KEGG or MetaCyc, so a group may be only a fragment of its pathway.

- Crotonoyl-CoA + H+ + Nicotinamide adenine dinucleotide - reduced → Butanoyl-CoA + Nicotinamide adenine dinucleotide in the cytosol. Acyl-CoA dehydrogenase (butanoyl-CoA) (EC 1.3.99.2), encoded by WP_013174767.1 or WP_013175056.1 or WP_013175066.1 or WP_041433222.1.
- H+ + Trans-Hex-2-enoyl-CoA + Nicotinamide adenine dinucleotide - reduced → Hexanoyl-CoA (n-C6:0CoA) + Nicotinamide adenine dinucleotide in the cytosol. Acyl-CoA dehydrogenase (hexanoyl-CoA) (EC 1.3.1.44), encoded by WP_013175066.1 or WP_041433222.1.
- ATP + Coenzyme A + Tetradecanoate (n-C14:0) → AMP + Diphosphate + Tetradecanoyl-CoA (n-C14:0CoA) in the cytosol. Fatty acid  CoA ligase  tetradecanoate, encoded by WP_013174769.1.

Genes: WP_013174767.1, WP_013175056.1, WP_013175066.1, WP_041433222.1, WP_013174769.1

Subsystem: Fatty Acid Degradation